One subsystem of EMBL GEMs Lactobacillus wasatchensis WDC04, a genome-scale metabolic model of Lactobacillus wasatchensis WDC04: 7 reactions and 2 genes.
The model file names no subsystems; reactions are grouped by the subsystem or pathway that their identifiers have in BiGG, VMH, KEGG or MetaCyc, so a group may be only a fragment of its pathway.

- 2-Oxobutanoate + H+ + Pyruvate => (S)-2-Aceto-2-hydroxybutanoate + CO2 in the cytosol. 2-aceto-2-hydroxybutanoate synthase (EC 2.2.1.6), encoded by WP_044011140.1.
- (S)-2-Aceto-2-hydroxybutanoate + H+ + NADPH <=> (R)-2,3-Dihydroxy-3-methylpentanoate + NADP+ in the cytosol. Ketol-acid reductoisomerase (2-Acetolactate) (EC 1.1.1.86), no gene assigned.
- H+ + 2 Pyruvate => (S)-2-Acetolactate + CO2 in the cytosol. Acetolactate synthase (EC 2.2.1.6), encoded by WP_044011140.1.
- 2-Oxoglutarate + L-Isoleucine <=> (S)-3-Methyl-2-oxopentanoate + L-Glutamate in the cytosol. Isoleucine transaminase (EC 2.6.1.42), encoded by WP_044011164.1.
- 2-Oxoglutarate + L-Leucine <=> 4-Methyl-2-oxopentanoate + L-Glutamate in the cytosol. Leucine transaminase (EC 2.6.1.67), encoded by WP_044011164.1.
- H2O + L-Leucine + NAD+ <=> 4-Methyl-2-oxopentanoate + H+ + NADH + Ammonium in the cytosol. L leucine dehydrogenase (EC 1.4.1.9), no gene assigned.
- 2-Oxoglutarate + L-Valine <=> 3-Methyl-2-oxobutanoate + L-Glutamate in the cytosol. Valine transaminase (EC 2.6.1.6), encoded by WP_044011164.1.

Subsystem: Valine, leucine, and isoleucine metabolism